One subsystem of AGORA2 Lactobacillus johnsonii ERR2221205, a genome-scale metabolic model of Lactobacillus johnsonii ERR2221205, version 2.01: 65 reactions and 22 genes.
Reactions are grouped by the subsystem they have in other AGORA2 strains.

1. CDP-glycerol polyglycerophosphate glycerophosphotransferase
   N-Acetyl-beta-D-mannosaminyl-1,4-N-acetyl-D- glucosaminyldiphosphoundecaprenol + 45 CDPglycerol <=> 45 CMP + 45 proton + Prenol-45n teichoic acid  (cytoplasm)
   Genes: ERR2221205.contigs.RAST.CDS.282 and unknown gene

2. D-alanine-polyphosphoribitol ligase
   45 D-alanine + 45 ATP + Prenol-45n teichoic acid => 45 AMP + 45 Water + 45 Diphosphate + Prenol-45n teichoic acid-alanine substituted  (cytoplasm)
   Genes: ERR2221205.contigs.RAST.CDS.306 and ERR2221205.contigs.RAST.CDS.307 and ERR2221205.contigs.RAST.CDS.308 and ERR2221205.contigs.RAST.CDS.305

3. Teichoic acid D-alanine substituted export
   Peptidoglycan polymer (n-1 subunits) + Prenol-45n teichoic acid-alanine substituted <=> glycerol teichoic acid (n=45), linked, D-ala substituted + Undecaprenyl phosphate  (cytoplasm)

4. UDP-N-acetylglucosamine:undecaprenylphosphate N-acetylglucosamine -1-phosphate transferase, EC 2.7.8.33
   UDP-N-acetyl-alpha-D-glucosamine(2-) + Undecaprenyl phosphate => UMP + Undecaprenyl diphospho N-acetyl-glucosamine  (cytoplasm)
   Genes: ERR2221205.contigs.RAST.CDS.1552

5. Minor teichoic acid synthesis (n=30)
   Water + 30 UDP-N-acetyl-D-galactosamine(2-) + 30 UDPglucose <=> minor teichoic acid (acetylgalactosamine glucose phosphate, n=30) + 30 UDP + 30 UMP  (cytoplasm)

6. phospho-N-acetylmuramoyl-pentapeptide-transferase (gamma-glutamate), EC 2.7.8.13
   UDP-N-acetylmuramoyl-L-alanyl-gamma-D-glutamyl-L-lysyl-D-alanyl-D-alanine + Undecaprenyl phosphate => Undecaprenyl-diphospho-N-acetylmuramoyl-L-alanyl-gamma-D-glutamyl-L-lysyl-D-alanyl-D-alanine + UMP  (cytoplasm)
   Genes: ERR2221205.contigs.RAST.CDS.714

7. UDP-N-acetylglucosamine-N-acetylmuramyl-(pentapeptide)pyrophosphoryl-undecaprenol N-acetylglucosamine transferase, EC 2.4.1.227
   Undecaprenyl-diphospho-N-acetylmuramoyl-L-alanyl-gamma-D-glutamyl-L-lysyl-D-alanyl-D-alanine + UDP-N-acetyl-alpha-D-glucosamine(2-) => proton + Undecaprenyl-diphospho-N-acetylmuramoyl-(N-acetylglucosamine)-L-alanyl-gamma-D-glutamyl-L-lysyl-D-alanyl-D-alanine + UDP  (cytoplasm)
   Genes: ERR2221205.contigs.RAST.CDS.712

8. glutamine synthetase (uaaGgla), EC 6.3.1.2
   ATP + Ammonium + Undecaprenyl-diphospho-N-acetylmuramoyl-(N-acetylglucosamine)-L-alanyl-gamma-D-glutamyl-L-lysyl-D-alanyl-D-alanine => ADP + proton + hydrogenphosphate + Undecaprenyl-diphospho-N-acetylmuramoyl-(N-acetylglucosamine)-L-alanyl-D-isoglutaminyl-L-lysyl-D-alanyl-D-alanine  (cytoplasm)
   Genes: ERR2221205.contigs.RAST.CDS.1596

9. phospho-N-acetylmuramoyl-pentapeptide-transferase (meso-2,6-diaminopimelate), EC 2.7.8.13
   Undecaprenyl phosphate + UDP-N-acetylmuramoyl-L-alanyl-D-glutamyl-meso-2,6-diaminopimeloyl-D-alanyl-D-alanine => Undecaprenyl-diphospho-N-acetylmuramoyl-L-alanyl-D-glutamyl-meso-2,6-diaminopimeloyl-D-alanyl-D-alanine + UMP  (cytoplasm)
   Genes: ERR2221205.contigs.RAST.CDS.714

10. UDP-N-acetylglucosamine-N-acetylmuramyl-(pentapeptide)pyrophosphoryl-undecaprenol N-acetylglucosamine transferase, EC 2.4.1.227
   UDP-N-acetyl-alpha-D-glucosamine(2-) + Undecaprenyl-diphospho-N-acetylmuramoyl-L-alanyl-D-glutamyl-meso-2,6-diaminopimeloyl-D-alanyl-D-alanine => proton + Undecaprenyl-diphospho-N-acetylmuramoyl-(N-acetylglucosamine)-L-ala-D-glu-meso-2,6-diaminopimeloyl-D-ala-D-ala + UDP  (cytoplasm)
   Genes: ERR2221205.contigs.RAST.CDS.712

11. glutamine synthetase (uaagmda), EC 6.3.1.2
   ATP + Ammonium + Undecaprenyl-diphospho-N-acetylmuramoyl-(N-acetylglucosamine)-L-ala-D-glu-meso-2,6-diaminopimeloyl-D-ala-D-ala => ADP + proton + hydrogenphosphate + Undecaprenyl-diphospho-N-acetylmuramoyl-(N-acetylglucosamine)-L-alanyl-D-glutaminyl-meso-2,6-diaminopimeloyl-D-alanyl-D-alanine  (cytoplasm)
   Genes: ERR2221205.contigs.RAST.CDS.1596

12. Peptidoglycan subunit synthesis
   Peptidoglycan polymer (n-1 subunits) + proton + Undecaprenyl-diphospho-N-acetylmuramoyl-(N-acetylglucosamine)-L-ala-D-glu-meso-2,6-diaminopimeloyl-D-ala-D-ala => Peptidoglycan polymer (n subunits) + Carbon dioxide + Undecaprenyl diphosphate  (cytoplasm)
   Genes: ERR2221205.contigs.RAST.CDS.1656 or ERR2221205.contigs.RAST.CDS.59 or ERR2221205.contigs.RAST.CDS.1823

13. undecaprenyl-diphosphatase, EC 3.6.1.27
   Water + Undecaprenyl diphosphate => proton + hydrogenphosphate + Undecaprenyl phosphate  (cytoplasm)

14. Teichoic acid glucose substituted export
   Peptidoglycan polymer (n-1 subunits) + Prenol-45n teichoic acid-glucose substituted <=> glycerol teichoic acid (n=45), linked, glucose substituted + Undecaprenyl phosphate  (cytoplasm)

15. Teichoic acid unsubstituted export
   Peptidoglycan polymer (n-1 subunits) + Prenol-45n teichoic acid <=> glycerol teichoic acid (n=45), linked, unsubstituted + Undecaprenyl phosphate  (cytoplasm)

16. Polyglycerol-phosphate alpha-glucosyltransferase
   Prenol-45n teichoic acid + 45 UDPglucose <=> 45 proton + Prenol-45n teichoic acid-glucose substituted + 45 UDP  (cytoplasm)
   Genes: ERR2221205.contigs.RAST.CDS.288

17. glucosamine-1-phosphate N-acetyltransferase, EC 2.3.1.157
   Acetyl-CoA + D-Glucosamine 1-phosphate => N-Acetyl-D-glucosamine 1-phosphate + Coenzyme A + proton  (cytoplasm)
   Genes: ERR2221205.contigs.RAST.CDS.906 and ERR2221205.contigs.RAST.CDS.906

18. glutamine synthetase (uaaAgld), EC 6.3.1.2
   ATP + Ammonium + Undecaprenyl-diphospho-N-acetylmuramoyl-(N-acetylglucosamine)-L-alanyl-D-glutamyl-L-lysyl-D-alanyl-D-alanine => ADP + proton + hydrogenphosphate + Undecaprenyl-diphospho-N-acetylmuramoyl-(N-acetylglucosamine)-L-alanyl-D-glutaminyl-L-lysyl-D-alanyl-D-alanine  (cytoplasm)
   Genes: ERR2221205.contigs.RAST.CDS.1596

19. Hexadecanoyl(palmitoyl)-glycerol-3-phosphate O-acyltransferase
   Glycerol 3-phosphate + fa6coa,Iso-C16:0 CoA Isohexadecanoyl-CoA <=> 1-hexadecanoyl-sn-glycerol 3-phosphate + Coenzyme A  (cytoplasm)
   Genes: ERR2221205.contigs.RAST.CDS.447 and ERR2221205.contigs.RAST.CDS.1674

20. phosphoglucosamine mutase, EC 5.4.2.10
   D-Glucosamine 1-phosphate <=> D-Glucosamine 6-phosphate  (cytoplasm)
   Genes: ERR2221205.contigs.RAST.CDS.237

21. Stearoyl-glycerol-3-phosphate O-acyltransferase
   Glycerol 3-phosphate + Stearoyl-CoA (n-C18:0CoA) => 1-octadecanoyl-sn-glycerol 3-phosphate + Coenzyme A  (cytoplasm)
   Genes: ERR2221205.contigs.RAST.CDS.1674 and ERR2221205.contigs.RAST.CDS.447

22. Tetradecanoyl-CoA(myristoyl)-glycerol-3-phosphate O-acyltransferase
   Glycerol 3-phosphate + Tetradecanoyl-CoA (n-C14:0CoA) <=> 1-tetradecanoyl-sn-glycerol 3-phosphate + Coenzyme A  (cytoplasm)
   Genes: ERR2221205.contigs.RAST.CDS.1674 and ERR2221205.contigs.RAST.CDS.447

23. DTDP-4-Dehydrorhamnose 3, 5-Epimerase, EC 5.1.3.13
   dTDP-4-dehydro-6-deoxy-alpha-D-glucose(2-) => dTDP-4-dehydro-6-deoxy-L-mannose(2-)  (cytoplasm)
   Genes: ERR2221205.contigs.RAST.CDS.1243

24. myristoyl-lipoteichoic acid synthesis (n=24), linked, unsubstituted, EC 2.7.8.12
   24 CDPglycerol + Diglucosyl-1,2 dimyristoylglycerol <=> 24 CMP + 24 proton + Myristoyllipoteichoic acid (n=24), linked, unsubstituted  (cytoplasm)
   Genes: ERR2221205.contigs.RAST.CDS.282

25. Myristoyl-lipoteichoic acid synthesis n=24 linked glucose substituted
   Myristoyllipoteichoic acid (n=24), linked, unsubstituted + 24 UDPglucose <=> 24 proton + Myristoyllipoteichoic acid (n=24), linked, glucose substituted + 24 UDP  (cytoplasm)
   Genes: ERR2221205.contigs.RAST.CDS.288

26. Myristoyl-lipoteichoic acid synthesis n=24 unlinked D-alanine substituted
   24 D-alanine + 24 ATP + Myristoyllipoteichoic acid (n=24), linked, unsubstituted => 24 AMP + 24 Water + Myristoyllipoteichoic acid (n=24), linked, D-alanine substituted + 24 Diphosphate  (cytoplasm)
   Genes: ERR2221205.contigs.RAST.CDS.305

27. myristoyl-lipoteichoic acid synthesis (n=24), linked, N-acetylglucosamine substituted, EC 2.7.8.-
   Myristoyllipoteichoic acid (n=24), linked, unsubstituted + 24 UDP-N-acetyl-alpha-D-glucosamine(2-) <=> 24 proton + Myristoyllipoteichoic acid (n=24), linked, N-acetyl-D-glucosamine + 24 UDP  (cytoplasm)
   Genes: ERR2221205.contigs.RAST.CDS.1552

28. palmitoyl-lipoteichoic acid synthesis (n=24), linked, unsubstituted, EC 2.7.8.12
   24 CDPglycerol + Diglucosyl-1,2 dipalmitoylglycerol <=> 24 CMP + 24 proton + Palmitoyllipoteichoic acid (n=24), linked, unsubstituted  (cytoplasm)
   Genes: ERR2221205.contigs.RAST.CDS.282

29. Palmitoyl-lipoteichoic acid synthesis n=24 linked glucose substituted
   Palmitoyllipoteichoic acid (n=24), linked, unsubstituted + 24 UDPglucose <=> 24 proton + Palmitoyllipoteichoic acid (n=24), linked, glucose substituted + 24 UDP  (cytoplasm)
   Genes: ERR2221205.contigs.RAST.CDS.288

30. Palmitoyl-lipoteichoic acid synthesis n=24 unlinked D-alanine substituted
   24 D-alanine + 24 ATP + Palmitoyllipoteichoic acid (n=24), linked, unsubstituted => 24 AMP + 24 Water + Palmitoyllipoteichoic acid (n=24), linked, D-alanine substituted + 24 Diphosphate  (cytoplasm)
   Genes: ERR2221205.contigs.RAST.CDS.305

31. palmitoyl-lipoteichoic acid synthesis (n=24), linked, N-acetylglucosamine substituted, EC 2.7.8.-
   Palmitoyllipoteichoic acid (n=24), linked, unsubstituted + 24 UDP-N-acetyl-alpha-D-glucosamine(2-) <=> 24 proton + Palmitoyllipoteichoic acid (n=24), linked, N-acetyl-D-glucosamine + 24 UDP  (cytoplasm)
   Genes: ERR2221205.contigs.RAST.CDS.1552

32. stearoyl-lipoteichoic acid synthesis (n=24), linked, unsubstituted, EC 2.7.8.12
   24 CDPglycerol + Diglucosyl-1,2 distearoylglycerol <=> 24 CMP + 24 proton + Stearoyllipoteichoic acid (n=24), linked, unsubstituted  (cytoplasm)
   Genes: ERR2221205.contigs.RAST.CDS.282

33. Stearoyl-lipoteichoic acsd synthesis n=24 linked glucose substituted
   Stearoyllipoteichoic acid (n=24), linked, unsubstituted + 24 UDPglucose <=> 24 proton + Stearoyllipoteichoic acid (n=24), linked, glucose substituted + 24 UDP  (cytoplasm)
   Genes: ERR2221205.contigs.RAST.CDS.288

34. Stearoyl-lipoteichoic acid synthesis n=24 unlinked D-alanine substituted
   24 D-alanine + 24 ATP + Stearoyllipoteichoic acid (n=24), linked, unsubstituted => 24 AMP + 24 Water + 24 Diphosphate + Stearoyllipoteichoic acid (n=24), linked, D-alanine substituted  (cytoplasm)
   Genes: ERR2221205.contigs.RAST.CDS.305

35. stearoyl-lipoteichoic acid synthesis (n=24), linked, N-acetylglucosamine substituted, EC 2.7.8.-
   Stearoyllipoteichoic acid (n=24), linked, unsubstituted + 24 UDP-N-acetyl-alpha-D-glucosamine(2-) <=> 24 proton + Stearoyllipoteichoic acid (n=24), linked, N-acetyl-D-glucosamine + 24 UDP  (cytoplasm)
   Genes: ERR2221205.contigs.RAST.CDS.1552

36. anteisopentadecanoyl-lipoteichoic acid synthesis (n=24), linked, unsubstituted, EC 2.7.8.12
   24 CDPglycerol + Diglucosyl-1,2 dianteisopentadecanoylglycerol <=> Anteisopentadecanoyllipoteichoic acid (n=24), linked, unsubstituted + 24 CMP + 24 proton  (cytoplasm)
   Genes: ERR2221205.contigs.RAST.CDS.282

37. Anteisopentadecanoyl-lipoteichoic acid synthesis n=24 linked glucose substituted
   Anteisopentadecanoyllipoteichoic acid (n=24), linked, unsubstituted + 24 UDPglucose <=> Anteisopentadecanoyllipoteichoic acid (n=24), linked, glucose substituted + 24 proton + 24 UDP  (cytoplasm)
   Genes: ERR2221205.contigs.RAST.CDS.288

38. Anteisopentadecanoyl-lipoteichoic acid synthesis n=24 unlinked D-alanine substituted
   Anteisopentadecanoyllipoteichoic acid (n=24), linked, unsubstituted + 24 D-alanine + 24 ATP => Anteisopentadecanoyllipoteichoic acid (n=24), linked, D-alanine substituted + 24 AMP + 24 Water + 24 Diphosphate  (cytoplasm)
   Genes: ERR2221205.contigs.RAST.CDS.305

39. anteisopentadecanoyl-lipoteichoic acid synthesis (n=24), linked, N-acetylglucosamine substituted, EC 2.7.8.-
   Anteisopentadecanoyllipoteichoic acid (n=24), linked, unsubstituted + 24 UDP-N-acetyl-alpha-D-glucosamine(2-) <=> Anteisopentadecanoyllipoteichoic acid (n=24), linked, N-acetyl-D-glucosamine + 24 proton + 24 UDP  (cytoplasm)
   Genes: ERR2221205.contigs.RAST.CDS.1552

40. anteisoheptadecanoyl-lipoteichoic acid synthesis (n=24), linked, unsubstituted, EC 2.7.8.12
   24 CDPglycerol + Diglucosyl-1,2 dianteisoheptadecanoylglycerol <=> Anteisoheptadecanoyllipoteichoic acid (n=24), linked, unsubstituted + 24 CMP + 24 proton  (cytoplasm)
   Genes: ERR2221205.contigs.RAST.CDS.282

41. Anteisoheptadecanoyl-lipoteichoic acid synthesis n=24 linked glucose substituted
   Anteisoheptadecanoyllipoteichoic acid (n=24), linked, unsubstituted + 24 UDPglucose <=> Anteisoheptadecanoyllipoteichoic acid (n=24), linked, glucose substituted + 24 proton + 24 UDP  (cytoplasm)
   Genes: ERR2221205.contigs.RAST.CDS.288

42. Anteisoheptadecanoyl-lipoteichoic acid synthesis n=24 unlinked D-alanine substituted
   Anteisoheptadecanoyllipoteichoic acid (n=24), linked, unsubstituted + 24 D-alanine + 24 ATP => Anteisoheptadecanoyllipoteichoic acid (n=24), linked, D-alanine substituted + 24 AMP + 24 Water + 24 Diphosphate  (cytoplasm)
   Genes: ERR2221205.contigs.RAST.CDS.305

43. anteisoheptadecanoyl-lipoteichoic acid synthesis (n=24), linked, N-acetylglucosamine substituted, EC 2.7.8.-
   Anteisoheptadecanoyllipoteichoic acid (n=24), linked, unsubstituted + 24 UDP-N-acetyl-alpha-D-glucosamine(2-) <=> Anteisoheptadecanoyllipoteichoic acid (n=24), linked, N-acetyl-D-glucosamine + 24 proton + 24 UDP  (cytoplasm)
   Genes: ERR2221205.contigs.RAST.CDS.1552

44. isotetradecanoyl-lipoteichoic acid synthesis (n=24), linked, unsubstituted, EC 2.7.8.12
   24 CDPglycerol + Diglucosyl-1,2 diisotetradecanoylglycerol <=> 24 CMP + 24 proton + Isotetradecanoyllipoteichoic acid (n=24), linked, unsubstituted  (cytoplasm)
   Genes: ERR2221205.contigs.RAST.CDS.282

45. Isotetradecanoyl-lipoteichoic acid synthesis n=24 linked glucose substituted
   Isotetradecanoyllipoteichoic acid (n=24), linked, unsubstituted + 24 UDPglucose <=> 24 proton + Isotetradecanoyllipoteichoic acid (n=24), linked, glucose substituted + 24 UDP  (cytoplasm)
   Genes: ERR2221205.contigs.RAST.CDS.288

46. Isotetradecanoyl-lipoteichoic acid synthesis n=24 unlinked D-alanine substituted
   24 D-alanine + 24 ATP + Isotetradecanoyllipoteichoic acid (n=24), linked, unsubstituted => 24 AMP + 24 Water + Isotetradecanoyllipoteichoic acid (n=24), linked, D-alanine substituted + 24 Diphosphate  (cytoplasm)
   Genes: ERR2221205.contigs.RAST.CDS.305

47. isotetradecanoyl-lipoteichoic acid synthesis (n=24), linked, N-acetylglucosamine substituted, EC 2.7.8.-
   Isotetradecanoyllipoteichoic acid (n=24), linked, unsubstituted + 24 UDP-N-acetyl-alpha-D-glucosamine(2-) <=> 24 proton + Isotetradecanoyllipoteichoic acid (n=24), linked, N-acetyl-D-glucosamine + 24 UDP  (cytoplasm)
   Genes: ERR2221205.contigs.RAST.CDS.1552

48. isopentadecanoyl-lipoteichoic acid synthesis (n=24), linked, unsubstituted, EC 2.7.8.12
   24 CDPglycerol + Diglucosyl-1,2 diisopentadecanoylglycerol <=> 24 CMP + 24 proton + Isopentadecanoyllipoteichoic acid (n=24), linked, unsubstituted  (cytoplasm)
   Genes: ERR2221205.contigs.RAST.CDS.282

49. Isopentadecanoyl-lipoteichoic acid synthesis n=24 linked glucose substituted
   Isopentadecanoyllipoteichoic acid (n=24), linked, unsubstituted + 24 UDPglucose <=> 24 proton + Isopentadecanoyllipoteichoic acid (n=24), linked, glucose substituted + 24 UDP  (cytoplasm)
   Genes: ERR2221205.contigs.RAST.CDS.288

50. Isopentadecanoyl-lipoteichoic acid synthesis n=24 unlinked D-alanine substituted
   24 D-alanine + 24 ATP + Isopentadecanoyllipoteichoic acid (n=24), linked, unsubstituted => 24 AMP + 24 Water + Isopentadecanoyllipoteichoic acid (n=24), linked, D-alanine substituted + 24 Diphosphate  (cytoplasm)
   Genes: ERR2221205.contigs.RAST.CDS.305

51. isopentadecanoyl-lipoteichoic acid synthesis (n=24), linked, N-acetylglucosamine substituted, EC 2.7.8.-
   Isopentadecanoyllipoteichoic acid (n=24), linked, unsubstituted + 24 UDP-N-acetyl-alpha-D-glucosamine(2-) <=> 24 proton + Isopentadecanoyllipoteichoic acid (n=24), linked, N-acetyl-D-glucosamine + 24 UDP  (cytoplasm)
   Genes: ERR2221205.contigs.RAST.CDS.1552

52. isohexadecanoyl-lipoteichoic acid synthesis (n=24), linked, unsubstituted, EC 2.7.8.12
   24 CDPglycerol + Diglucosyl-1,2 diisohexadecanoylglycerol <=> 24 CMP + 24 proton + Isohexadecanoyllipoteichoic acid (n=24), linked, unsubstituted  (cytoplasm)
   Genes: ERR2221205.contigs.RAST.CDS.282

53. Isohexadecanoyl-lipoteichoic acid synthesis n=24 linked glucose substituted
   Isohexadecanoyllipoteichoic acid (n=24), linked, unsubstituted + 24 UDPglucose <=> 24 proton + Isohexadecanoyllipoteichoic acid (n=24), linked, glucose substituted + 24 UDP  (cytoplasm)
   Genes: ERR2221205.contigs.RAST.CDS.288

54. Isohexadecanoyl-lipoteichoic acid synthesis n=24 unlinked D-alanine substituted
   24 D-alanine + 24 ATP + Isohexadecanoyllipoteichoic acid (n=24), linked, unsubstituted => 24 AMP + 24 Water + Isohexadecanoyllipoteichoic acid (n=24), linked, D-alanine substituted + 24 Diphosphate  (cytoplasm)
   Genes: ERR2221205.contigs.RAST.CDS.305

55. isohexadecanoyl-lipoteichoic acid synthesis (n=24), linked, N-acetylglucosamine substituted, EC 2.7.8.-
   Isohexadecanoyllipoteichoic acid (n=24), linked, unsubstituted + 24 UDP-N-acetyl-alpha-D-glucosamine(2-) <=> 24 proton + Isohexadecanoyllipoteichoic acid (n=24), linked, N-acetyl-D-glucosamine + 24 UDP  (cytoplasm)
   Genes: ERR2221205.contigs.RAST.CDS.1552

56. isoheptadecanoyl-lipoteichoic acid synthesis (n=24), linked, unsubstituted, EC 2.7.8.12
   24 CDPglycerol + Diglucosyl-1,2 diisoheptadecanoylglycerol <=> 24 CMP + 24 proton + Isoheptadecanoyllipoteichoic acid (n=24), linked, unsubstituted  (cytoplasm)
   Genes: ERR2221205.contigs.RAST.CDS.282

57. Isoheptadecanoyl-lipoteichoic acid synthesis n=24 linked glucose substituted
   Isoheptadecanoyllipoteichoic acid (n=24), linked, unsubstituted + 24 UDPglucose <=> 24 proton + Isoheptadecanoyllipoteichoic acid (n=24), linked, glucose substituted + 24 UDP  (cytoplasm)
   Genes: ERR2221205.contigs.RAST.CDS.288

58. Isoheptadecanoyl-lipoteichoic acid synthesis n=24 unlinked D-alanine substituted
   24 D-alanine + 24 ATP + Isoheptadecanoyllipoteichoic acid (n=24), linked, unsubstituted => 24 AMP + 24 Water + Isoheptadecanoyllipoteichoic acid (n=24), linked, D-alanine substituted + 24 Diphosphate  (cytoplasm)
   Genes: ERR2221205.contigs.RAST.CDS.305

59. isoheptadecanoyl-lipoteichoic acid synthesis (n=24), linked, N-acetylglucosamine substituted, EC 2.7.8.-
   Isoheptadecanoyllipoteichoic acid (n=24), linked, unsubstituted + 24 UDP-N-acetyl-alpha-D-glucosamine(2-) <=> 24 proton + Isoheptadecanoyllipoteichoic acid (n=24), linked, N-acetyl-D-glucosamine + 24 UDP  (cytoplasm)
   Genes: ERR2221205.contigs.RAST.CDS.1552

60. UDP-N-acetylenolpyruvoylglucosamine reductase, EC 1.1.1.158
   proton + Nicotinamide adenine dinucleotide phosphate - reduced + UDP-N-acetyl-3-O-(1-carboxyvinyl)-D-glucosamine => Nicotinamide adenine dinucleotide phosphate + UDP-N-acetylmuramate  (cytoplasm)
   Genes: ERR2221205.contigs.RAST.CDS.244

61. UDP-N-acetylmuramoyl-L-alanine synthetase, EC 6.3.2.8
   L-alanine + ATP + UDP-N-acetylmuramate => ADP + proton + hydrogenphosphate + UDP-N-acetylmuramoyl-L-alanine  (cytoplasm)
   Genes: ERR2221205.contigs.RAST.CDS.1640

62. UDP-N-acetylmuramoyl-L-alanyl-D-glutamate synthetase, EC 6.3.2.9
   ATP + D-Glutamate + UDP-N-acetylmuramoyl-L-alanine => ADP + proton + hydrogenphosphate + UDP-N-acetylmuramoyl-L-alanyl-D-glutamate  (cytoplasm)
   Genes: ERR2221205.contigs.RAST.CDS.713

63. UDP-N-acetylmuramoyl-L-alanyl-D-glutamyl-meso-2,6-diaminopimelate synthetase, EC 6.3.2.13
   meso-2,6-Diaminoheptanedioate + ATP + UDP-N-acetylmuramoyl-L-alanyl-D-glutamate => ADP + proton + hydrogenphosphate + UDP-N-acetylmuramoyl-L-alanyl-D-gamma-glutamyl-meso-2,6-diaminopimelate  (cytoplasm)

64. UDP-N-acetylmuramoyl-L-alanyl-D-glutamyl-meso-2,6-diaminopimeloyl-D-alanyl-D-alanine synthetase, EC 6.3.2.15
   D-Alanyl-D-alanine + ATP + UDP-N-acetylmuramoyl-L-alanyl-D-gamma-glutamyl-meso-2,6-diaminopimelate => ADP + proton + hydrogenphosphate + UDP-N-acetylmuramoyl-L-alanyl-D-glutamyl-meso-2,6-diaminopimeloyl-D-alanyl-D-alanine  (cytoplasm)

65. Undecaprenyl diphosphate synthase, EC 2.5.1.31
   Farnesyl diphosphate + 8 Isopentenyl diphosphate => 8 Diphosphate + Undecaprenyl diphosphate  (cytoplasm)
   Genes: ERR2221205.contigs.RAST.CDS.1706

Genes: ERR2221205.contigs.RAST.CDS.1552, ERR2221205.contigs.RAST.CDS.306, ERR2221205.contigs.RAST.CDS.307, ERR2221205.contigs.RAST.CDS.308, ERR2221205.contigs.RAST.CDS.305, ERR2221205.contigs.RAST.CDS.282, ERR2221205.contigs.RAST.CDS.906, ERR2221205.contigs.RAST.CDS.1596, ERR2221205.contigs.RAST.CDS.447, ERR2221205.contigs.RAST.CDS.1674, ERR2221205.contigs.RAST.CDS.714, ERR2221205.contigs.RAST.CDS.1656, ERR2221205.contigs.RAST.CDS.59, ERR2221205.contigs.RAST.CDS.1823, ERR2221205.contigs.RAST.CDS.237, ERR2221205.contigs.RAST.CDS.288, ERR2221205.contigs.RAST.CDS.1243, ERR2221205.contigs.RAST.CDS.712, ERR2221205.contigs.RAST.CDS.713, ERR2221205.contigs.RAST.CDS.1640, ERR2221205.contigs.RAST.CDS.244, ERR2221205.contigs.RAST.CDS.1706

Subsystem: Cell wall biosynthesis